Arginine biosynthesis in Pulveribacter suum SC2-7

Genome GCF_003013695.1 (Betaproteobacteria); 11 of 12 orthologous groups present.

- ArgA, N-acetylglutamate synthase (COG1246; EC 2.3.1.1): C7H73_RS07945 (WP_106846144.1, 450 aa)
  L-glutamate + acetyl-CoA = N-acetyl-L-glutamate + CoA + H(+)
- ArgJ, Glutamate N-acetyltransferase (ornithine transacetylase) (COG1364; EC 2.3.1.1;EC 2.3.1.35): C7H73_RS13920 (WP_106847197.1, 409 aa)
  L-glutamate + acetyl-CoA = N-acetyl-L-glutamate + CoA + H(+); N(2)-acetyl-L-ornithine + L-glutamate = N-acetyl-L-glutamate + L-ornithine
- ArgB, N-acetylglutamate kinase (COG0548; EC 2.7.2.8): C7H73_RS07945 (WP_106846144.1, 450 aa), C7H73_RS14970 (WP_106847387.1, 296 aa)
  N-acetyl-L-glutamate + ATP = N-acetyl-L-glutamyl 5-phosphate + ADP
- ArgC, N-acetyl-gamma-glutamylphosphate reductase (COG0002; EC 1.2.1.38): C7H73_RS02995 (WP_106845303.1, 313 aa)
  N-acetyl-L-glutamate 5-semialdehyde + phosphate + NADP(+) = N-acetyl-L-glutamyl 5-phosphate + NADPH + H(+)
- ArgD, Acetylornithine aminotransferase (COG4992; EC 2.6.1.11;EC 2.6.1.17): C7H73_RS06415 (WP_106845895.1, 405 aa)
  N(2)-acetyl-L-ornithine + 2-oxoglutarate = N-acetyl-L-glutamate 5-semialdehyde + L-glutamate; N-succinyl-(2S,6S)-2,6-diaminopimelate + 2-oxoglutarate = (S)-2-succinylamino-6-oxoheptanedioate + L-glutamate
- ArgE, Acetylornithine deacetylase (COG0624; EC 3.5.1.16): C7H73_RS00730 (WP_106847475.1, 487 aa), C7H73_RS09410 (WP_106846401.1, 387 aa), C7H73_RS12235 (WP_106846900.1, 391 aa), C7H73_RS12310 (WP_106846915.1, 591 aa), C7H73_RS12315 (WP_106846916.1, 422 aa)
  N(2)-acetyl-L-ornithine + H2O = L-ornithine + acetate
- CarA, Carbamoylphosphate synthase small subunit (COG0505; EC 6.3.5.5): C7H73_RS09705 (WP_106846457.1, 394 aa)
  hydrogencarbonate + L-glutamine + 2 ATP + H2O = carbamoyl phosphate + L-glutamate + 2 ADP + phosphate + 2 H(+)
- CarB, Carbamoylphosphate synthase large subunit (COG0458; EC 6.3.5.5): C7H73_RS09695 (WP_106846455.1, 1086 aa)
  hydrogencarbonate + L-glutamine + 2 ATP + H2O = carbamoyl phosphate + L-glutamate + 2 ADP + phosphate + 2 H(+)
- ArgF, Ornithine carbamoyltransferase (COG0078; EC 2.1.3.3): C7H73_RS06410 (WP_106847559.1, 306 aa)
  carbamoyl phosphate + L-ornithine = L-citrulline + phosphate + H(+)
- ArgG, Argininosuccinate synthase (COG0137; EC 6.3.4.5): C7H73_RS07455 (WP_106846067.1, 449 aa)
  L-citrulline + L-aspartate + ATP = 2-(N(omega)-L-arginino)succinate + AMP + diphosphate + H(+)
- ArgH, Argininosuccinate lyase (COG0165; EC 4.3.2.1): C7H73_RS05800 (WP_106845782.1, 486 aa)
  2-(N(omega)-L-arginino)succinate = fumarate + L-arginine
Not found in this genome: ArgD (COG0160)
